A KEGG organism pathway
Organism: Epidermidibacterium keratini (Prokaryotes > Bacteria > Actinomycetota > Epidermidibacterium)
Derived from the reference map by orthology, which does not show that the pathway is active here.

## Genes
* EK0264_14005: phosphopyruvate hydratase [K01689; EC 4.2.1.11]
* EK0264_17500: polyribonucleotide nucleotidyltransferase [K00962; EC 2.7.7.8]
* EK0264_11545: DEAD/DEAH box helicase [K05592; EC 5.6.2.7]
* EK0264_11425: RecQ family ATP-dependent DNA helicase [K03654; EC 5.6.2.4]
* EK0264_16295: transcription termination factor Rho [K03628]
* rny (EK0264_17690): ribonuclease Y [K18682; EC 3.1.-.-]
* EK0264_17585: RNase J family beta-CASP ribonuclease [K12574; EC 3.1.-.-]
* dnaK (EK0264_11845): molecular chaperone DnaK [K04043]
* groL (EK0264_12960): chaperonin GroEL [K04077; EC 5.6.1.7]
* EK0264_16940: RNA degradosome polyphosphate kinase [K00937; EC 2.7.4.1]
* ppk2 (EK0264_04920): polyphosphate kinase 2 [K22468; EC 2.7.4.34]
* EK0264_09515: CCA tRNA nucleotidyltransferase [K00970; EC 2.7.7.19]

The pathway described above: RNA degradation - Epidermidibacterium keratini
KEGG pathway eke03018
Class: Genetic Information Processing > Folding, sorting and degradation
